Thymidylate biosynthesis in Halostagnicola larsenii XH-48

Genome GCF_000517625.1 (Euryarchaeota); 3 of 7 orthologous groups present.

- Dcd, dCTP deaminase (COG0717; EC 3.5.4.13): HALLA_RS05145 (WP_049952378.1, 201 aa)
- ThyA, Thymidylate synthase (COG0207; EC 2.1.1.45): HALLA_RS06185 (WP_049952567.1, 338 aa)
- Tmk, Thymidylate kinase (COG0125; EC 2.7.4.9): HALLA_RS01955 (WP_049951808.1, 205 aa)
Not found in this genome: NrdD (COG1328), Dut (COG0756), Dut2 (COG4508), ThyX (COG1351)
